Aminoacyl-tRNA biosynthesis in unclassified Lachnospiraceae (metagenomic species pangenome msp_1402)
Subsystem of Gut microbiome atlas model msp_1402, a genome-scale metabolic model of unclassified Lachnospiraceae (metagenomic species pangenome msp_1402). It holds 18 reactions.
The model file names no subsystems; reactions are grouped by the subsystem or pathway that their identifiers have in BiGG, VMH, KEGG or MetaCyc, so a group may be only a fragment of its pathway.

- ATP + H+ + L-Tyrosine + tRNA(Tyr) -> PPi + AMP + L-Tyrosyl-tRNA(Tyr) in the cytosol. L-Tyrosine:tRNA(Tyr) ligase (AMP-forming) (EC 6.1.1.1), no gene assigned.
- ATP + L-Alanine + H+ + tRNA(Ala) -> PPi + AMP + L-Alanyl-tRNA in the cytosol. L-Alanine:tRNA(Ala) ligase (AMP-forming) (EC 6.1.1.7), no gene assigned.
- ATP + L-Arginine + H+ + tRNA(Arg) -> PPi + AMP + L-Arginyl-tRNA in the cytosol. L-Arginine:tRNA(Arg) ligase (AMP-forming) (EC 6.1.1.19), no gene assigned.
- ATP + H+ + L-Asparagine + tRNA(Asn) -> PPi + AMP + Asn-tRNA(Asn) in the cytosol. L-Asparagine:tRNA(Asn) ligase (AMP-forming) (EC 6.1.1.22), no gene assigned.
- ATP + H+ + L-Cysteine + tRNA(Cys) -> PPi + AMP + L-Cysteinyl-tRNA(Cys) in the cytosol. L-Cysteine:tRNA(Cys) ligase (AMP-forming) (EC 6.1.1.16), no gene assigned.
- ATP + L-Glutamine + H+ + tRNA(Gln) -> PPi + AMP + Gln-tRNA(Gln) in the cytosol. L-Glutamine:tRNA(Gln) ligase (AMP-forming) (EC 6.1.1.18), no gene assigned.
- ATP + Glycine + H+ + tRNA(Gly) -> PPi + AMP + Glycyl-tRNA(Gly) in the cytosol. Glycine:tRNA(Gly) ligase (AMP-forming) (EC 6.1.1.14), no gene assigned.
- ATP + H+ + L-Histidine + tRNA(His) -> PPi + AMP + L-Histidyl-tRNA(His) in the cytosol. L-Histidine:tRNA(His) ligase (AMP-forming) (EC 6.1.1.21), no gene assigned.
- ATP + H+ + L-Isoleucine + tRNA(Ile) -> PPi + AMP + L-Isoleucyl-tRNA(Ile) in the cytosol. L-Isoleucine:tRNA(Ile) ligase (AMP-forming) (EC 6.1.1.5), no gene assigned.
- ATP + H+ + L-Leucine + tRNA(Leu) -> PPi + AMP + L-Leucyl-tRNA in the cytosol. L-Leucine:tRNA(Leu) ligase (AMP-forming) (EC 6.1.1.4), no gene assigned.
- ATP + L-Methionine + H+ + tRNA(Met) -> PPi + AMP + L-Methionyl-tRNA in the cytosol. L-Methionine:tRNAMet ligase (AMP-forming) (EC 6.1.1.10), no gene assigned.
- ATP + L-Phenylalanine + H+ + tRNA(Phe) -> PPi + AMP + L-Phenylalanyl-tRNA(Phe) in the cytosol. L-Phenylalanine:tRNA(Ala) ligase (AMP-forming) (EC 6.1.1.20), no gene assigned.
- ATP + H+ + L-Proline + tRNA(Pro) -> PPi + AMP + L-Prolyl-tRNA(Pro) in the cytosol. L-Proline:tRNA(Pro) ligase (AMP-forming) (EC 6.1.1.15), no gene assigned.
- ATP + L-Serine + tRNA(Ser) -> PPi + AMP + L-Seryl-tRNA(Ser) in the cytosol. L-Serine:tRNA(Ser) ligase (AMP-forming) (EC 6.1.1.11), no gene assigned.
- ATP + L-Threonine + tRNA(Thr) -> PPi + AMP + L-Threonyl-tRNA(Thr) in the cytosol. L-Threonine:tRNA(Thr) ligase (AMP-forming) (EC 6.1.1.3), no gene assigned.
- ATP + L-Tryptophan + H+ + tRNA(Trp) -> PPi + AMP + L-Tryptophanyl-tRNA(Trp) in the cytosol. L-Tryptophan -tRNA(Trp) ligase (AMP-forming) (EC 6.1.1.2), no gene assigned.
- ATP + H+ + L-Valine + tRNA(Val) -> PPi + AMP + L-Valyl-tRNA(Val) in the cytosol. L-Valine:tRNAVal ligase (AMP-forming) (EC 6.1.1.9), no gene assigned.
- ATP + L-Aspartate + H+ + tRNA(Asp) -> PPi + AMP + L-Aspartyl-tRNA(Asp) in the cytosol. L-Aspartate:tRNA(Asp) ligase (AMP-forming) (EC 6.1.1.12, 6.1.1.23), no gene assigned.